Pyridoxal 5'-phosphate biosynthesis in Mycetocola zhujimingii

Class: Cofactor biosynthesis. Proteins placed by automatic annotation (unreviewed entries).

Member: pyridoxal 5'-phosphate synthase (glutamine hydrolyzing) (EC 4.3.3.6). Genes: pdxS (DF223_01300, A0A2U1TGK9)
  aldehydo-D-ribose 5-phosphate + D-glyceraldehyde 3-phosphate + L-glutamine = pyridoxal 5'-phosphate + L-glutamate + phosphate + 3 H2O + H(+) [RHEA:31507]
Member: pyridoxal 5'-phosphate synthase (glutamine hydrolyzing) (EC 4.3.3.6); glutaminase (EC 3.5.1.2). Genes: pdxT (DF223_01295, A0A2U1TGW1)
  aldehydo-D-ribose 5-phosphate + D-glyceraldehyde 3-phosphate + L-glutamine = pyridoxal 5'-phosphate + L-glutamate + phosphate + 3 H2O + H(+) [RHEA:31507]
  L-glutamine + H2O = L-glutamate + NH4(+) [RHEA:15889]
